A KEGG organism pathway
Organism: Drosophila persimilis (Eukaryotes > Animals > Insects > Diptera)
Projected from a reference pathway through KEGG orthologs, so not all of it need apply to this organism.

Reactions:
  Imidazole-4-acetaldehyde => Imidazole-4-acetate. Imidazole-4-acetaldehyde + NAD+ + H2O <=> Imidazole-4-acetate + NADH + H+ (R04065, EC 1.2.1.3). Catalysed by aldehyde dehydrogenase (NAD+): 6593373, 6593374, 6588193; aldehyde dehydrogenase family 7 member A1: Aldh7A1 (6602384).
  Carnosine => L-Histidine. Carnosine + H2O <=> beta-Alanine + L-Histidine (R01166, EC 3.4.13.18). Catalysed by cytosolic nonspecific dipeptidase: Cndp2 (6590913), 6601359, 6593962.
  L-Histidine => Histamine. L-Histidine <=> Histamine + CO2 (R01167, EC 4.1.1.22). Catalysed by histidine decarboxylase: Hdc (6590521).
  N-Methylhistamine => Methylimidazole acetaldehyde. N-Methylhistamine + H2O + Oxygen <=> Methylimidazole acetaldehyde + Ammonia + Hydrogen peroxide (R04674, EC 1.4.3.4). Catalysed by monoamine oxidase: shps (6587231).
  Carnosine => beta-Alanyl-N(pi)-methyl-L-histidine. S-Adenosyl-L-methionine + Carnosine <=> S-Adenosyl-L-homocysteine + beta-Alanyl-N(pi)-methyl-L-histidine (R02144, EC 2.1.1.22). Catalysed by carnosine N-methyltransferase: 6600432.

The pathway described above: Histidine metabolism - Drosophila persimilis
KEGG pathway dpe00340
Class: Metabolism > Amino acid metabolism
